A KEGG organism pathway
Organism: Methanothermobacter tenebrarum (Prokaryotes > Archaea > Methanobacteriota > Methanothermobacter)
Projected from a reference pathway through KEGG orthologs, so not all of it need apply to this organism.

Genes:
  tfb (MTTB_04950): transcription initiation factor IIB [K03124]
  MTTB_13780: transcription factor [K03120]
  MTTB_14090: transcription factor [K03136]

Name of this pathway: Basal transcription factors - Methanothermobacter tenebrarum
KEGG pathway mtee03022
Class: Genetic Information Processing > Transcription
